Organism: Calamus simplicifolius
Source: MapMan bin assignment (PLAZA 5.0)

Genes assigned to this bin (2):
- CALSI_Maker00017652
- CALSI_Maker00021210

MapMan bin: External stimuli response > symbiont > arbuscule branching > transcription factor (MIG1)
Identifier: 26.10.2.4
Parent bin: External stimuli response > symbiont > arbuscule branching
